Organism: Nitrospirillum amazonense. Proteins placed by automatic annotation (unreviewed entries).

Sub-pathway: (R)-pantoate from 3-methyl-2-oxobutanoate
Step 1 of 2: 3-methyl-2-oxobutanoate hydroxymethyltransferase (EC 2.1.2.11). Genes: panB (FBZ88_112185, A0A560FS37), panB (FBZ90_12034, A0A560GMM1)
  (6R)-5,10-methylene-5,6,7,8-tetrahydrofolate + 3-methyl-2-oxobutanoate + H2O = 2-dehydropantoate + (6S)-5,6,7,8-tetrahydrofolate [RHEA:11824]
Step 2 of 2: 2-dehydropantoate 2-reductase (EC 1.1.1.169). Genes: FBZ88_112170 (A0A560FRQ7), FBZ88_11140 (A0A560FTK7), FBZ90_12019 (A0A560GNX5), FBZ90_11765 (A0A560GSL0)
  (R)-pantoate + NADP(+) = 2-dehydropantoate + NADPH + H(+) [RHEA:16233]

Sub-pathway: (R)-pantothenate from (R)-pantoate and beta-alanine
Step 1 of 1: pantoate--beta-alanine ligase (AMP-forming) (EC 6.3.2.1). Genes: panC (FBZ88_112164, A0A560FRS1), panC (FBZ90_12013, A0A560GNR7)
  (R)-pantoate + beta-alanine + ATP = (R)-pantothenate + AMP + diphosphate + H(+) [RHEA:10912]

Pathway: (R)-pantothenate biosynthesis (cofactor biosynthesis) in Nitrospirillum amazonense.
